Organism: Haloferax marinum. Proteins placed by automatic annotation (unreviewed entries).

Sub-pathway: 2-hydroxy-3-oxobutyl phosphate from D-ribulose 5-phosphate
Step 1 of 1: 3,4-dihydroxy-2-butanone-4-phosphate synthase (EC 4.1.99.12). Genes: ribB (GJR99_07735, A0A6A8G5U3)
  D-ribulose 5-phosphate = (2S)-2-hydroxy-3-oxobutyl phosphate + formate + H(+) [RHEA:18457]

Sub-pathway: riboflavin from 2-hydroxy-3-oxobutyl phosphate and 5-amino-6-(D-ribitylamino)uracil
Step 1 of 2: 6,7-dimethyl-8-ribityllumazine synthase (EC 2.5.1.78). Genes: ribH (GJR99_04420, A0A6A8G3X9)
  (2S)-2-hydroxy-3-oxobutyl phosphate + 5-amino-6-(D-ribitylamino)uracil = 6,7-dimethyl-8-(1-D-ribityl)lumazine + phosphate + 2 H2O + H(+) [RHEA:26152]

Not placed at a step:
Member: 2,5-diamino-6-(ribosylamino)-4(3H)-pyrimidinone 5'-phosphate reductase (EC 1.1.1.302). Genes: GJR99_02405 (A0A6A8G3T4)
  2,5-diamino-6-(1-D-ribitylamino)pyrimidin-4(3H)-one 5'-phosphate + NAD(+) = 2,5-diamino-6-(1-D-ribosylamino)pyrimidin-4(3H)-one 5'-phosphate + NADH + H(+) [RHEA:27274]
  2,5-diamino-6-(1-D-ribitylamino)pyrimidin-4(3H)-one 5'-phosphate + NADP(+) = 2,5-diamino-6-(1-D-ribosylamino)pyrimidin-4(3H)-one 5'-phosphate + NADPH + H(+) [RHEA:27278]

Pathway: riboflavin biosynthesis (cofactor biosynthesis) in Haloferax marinum.
